Flavobacterium_frigidarium_S25_bc21_testmultiplegenomes (TheMEMOLab/SalmonMicrobialGenomeAtlas_SMGA): Tryptophan metabolism
Organism: Flavobacterium frigidarium
7 reactions and 5 genes.
The model file names no subsystems; reactions are grouped by the subsystem or pathway that their identifiers have in BiGG, VMH, KEGG or MetaCyc, so a group may be only a fragment of its pathway.

1. L tryptophan oxygen 2 3 oxidoreductase decyclizing, EC 1.13.11.11, 1.13.11.52
   O2 + L-Tryptophan -> L Formylkynurenine  (cytosol)
   Genes: Flavobacterium_frigidarium_S25_bc21__testmultiplegenomes.RAST.CDS.1850

2. L Kynurenine hydrolase, EC 3.7.1.3
   H2O + L Kynurenine <-> H+ + L-Alanine + Anthranilate  (cytosol)
   Genes: Flavobacterium_frigidarium_S25_bc21__testmultiplegenomes.RAST.CDS.1204

3. L Kynurenine NADPH oxygen oxidoreductase 3 hydroxylating, EC 1.14.13.9
   H+ + O2 + NADPH + L Kynurenine -> H2O + NADP+ + 3 Hydroxy L kynurenine  (cytosol)
   Genes: Flavobacterium_frigidarium_S25_bc21__testmultiplegenomes.RAST.CDS.1199

4. 3 Hydroxy L kynurenine hydrolase, EC 3.7.1.3
   H2O + 3 Hydroxy L kynurenine -> H+ + L-Alanine + 3 Hydroxyanthranilate  (cytosol)
   Genes: Flavobacterium_frigidarium_S25_bc21__testmultiplegenomes.RAST.CDS.1204

5. 3 Hydroxyanthranilate oxygen 3 4 oxidoreductase decyclizing, EC 1.13.11.6
   O2 + 3 Hydroxyanthranilate -> H+ + 2 Amino 3 carboxymuconate semialdehyde  (cytosol)
   Genes: Flavobacterium_frigidarium_S25_bc21__testmultiplegenomes.RAST.CDS.1792

6. R04293
   2 Amino 3 carboxymuconate semialdehyde -> H2O + Quinolinate  (cytosol)
   Genes: unknown gene

7. Indole 3 acetamide amidohydrolase, EC 3.5.1.4
   H2O + ind3acam -> Ammonium + Indole 3 acetate  (cytosol)
   Genes: Flavobacterium_frigidarium_S25_bc21__testmultiplegenomes.RAST.CDS.360

Genes: Flavobacterium_frigidarium_S25_bc21__testmultiplegenomes.RAST.CDS.1850, Flavobacterium_frigidarium_S25_bc21__testmultiplegenomes.RAST.CDS.1204, Flavobacterium_frigidarium_S25_bc21__testmultiplegenomes.RAST.CDS.1199, Flavobacterium_frigidarium_S25_bc21__testmultiplegenomes.RAST.CDS.1792, Flavobacterium_frigidarium_S25_bc21__testmultiplegenomes.RAST.CDS.360